Phytyl-PP biosynthesis

Organism: Medicago truncatula
Source: Plant Reactome R-MTR-1119602; GO: phytyl diphosphate biosynthetic process (GO:0033521)

Inferred computationally, by protein orthology, from the curated rice pathway; names of forms and residue numbers follow that pathway's proteins.

Part of: Secondary metabolism

Steps in order:

1. geranylgeranyl diphosphate+NADPH->dihydrogeranylgeranyl-PP+NADP+
Inputs: geranylgeranyl diphosphate + NADPH
Outputs: dihydrogeranylgeranyl-PP + NADP+
Location: plastid stroma
Catalysed by: LOC120580108, oxidoreductase activity, acting on the CH-CH group of donors, NAD or NADP as acceptor (EC 1.3.1)
Where:
  geranylgeranyl diphosphate = 2-trans,6-trans,10-trans-geranylgeranyl diphosphate
Leads to: step 2

2. dihydrogeranylgeranyl-PP+NADPH->tetrahydrogeranylgeranyl-PP+NADP+
Inputs: NADPH + dihydrogeranylgeranyl-PP
Outputs: tetrahydrogeranylgeranyl-PP + NADP+
Location: plastid stroma
Catalysed by: LOC120580108, oxidoreductase activity, acting on the CH-CH group of donors, NAD or NADP as acceptor (EC 1.3.1)
Leads to: step 3

3. tetrahydrogeranylgeranyl-PP+NADPH->phytyl-PP+NADP+
Inputs: tetrahydrogeranylgeranyl-PP + NADPH
Outputs: phytyl-PP + NADP+
Location: plastid stroma
Catalysed by: LOC120580108, oxidoreductase activity, acting on the CH-CH group of donors, NAD or NADP as acceptor (EC 1.3.1)
Where:
  phytyl-PP = (E)-3,7,11,15-tetramethylhexadec-2-en-1-yl diphosphate

Members (1): LOC120580108